A KEGG organism pathway
Organism: Hymenobacter aerilatus (Prokaryotes > Bacteria > Bacteroidota > Hymenobacter)
Projected from a reference pathway through KEGG orthologs, so not all of it need apply to this organism.

## Genes
MUN82_13905: Fe-S cluster assembly protein HesB [K10773; EC 3.2.2.-, 4.2.99.18]
nth (MUN82_15395): endonuclease III [K10773; EC 3.2.2.-, 4.2.99.18]
MUN82_00325: endonuclease III [K10773; EC 3.2.2.-, 4.2.99.18]
MUN82_02200: uracil-DNA glycosylase [K03648; EC 3.2.2.27]
mutY (MUN82_15430): A/G-specific adenine glycosylase [K03575; EC 3.2.2.31]
MUN82_20630: DNA-3-methyladenine glycosylase [K03652; EC 3.2.2.21]
mutM (MUN82_05085): DNA-formamidopyrimidine glycosylase [K10563; EC 3.2.2.23, 4.2.99.18]
MUN82_03435: DNA-3-methyladenine glycosylase 2 family protein [K01247; EC 3.2.2.21]
MUN82_18215: exodeoxyribonuclease III [K01142; EC 3.1.11.2]
recJ (MUN82_18025): single-stranded-DNA-specific exonuclease RecJ [K07462; EC 3.1.-.-]
ligA (MUN82_08250): NAD-dependent DNA ligase LigA [K01972; EC 6.5.1.2]

This pathway is Base excision repair - Hymenobacter aerilatus.
KEGG pathway haei03410
Class: Genetic Information Processing > Replication and repair

Base excision repair (BER) is the predominant DNA damage repair pathway for the processing of small base lesions, derived from oxidation and alkylation damages. BER is normally defined as DNA repair initiated by lesion-specific DNA glycosylases and completed by either of the two sub-pathways: short-patch BER where only one nucleotide is replaced and long-patch BER where 2-13 nucleotides are replaced. Each sub-pathway of BER relies on the formation of protein complexes that assemble at the site of the DNA lesion and facilitate repair in a coordinated fashion. This process of complex formation appears to provide an increase in specificity and efficiency to the BER pathway, thereby facilitating the maintenance of genome integrity by preventing the accumulation of highly toxic repair intermediates.
